NAD(+) biosynthesis in Pseudooceanicola marinus

Class: Cofactor biosynthesis. Proteins placed by automatic annotation (unreviewed entries).

Sub-pathway: nicotinate D-ribonucleotide from nicotinate
Step 1 of 1: nicotinate phosphoribosyltransferase (EC 6.3.4.21). Genes: pncB (PSM7751_02782, A0A1X6ZMY4)
  5-phospho-alpha-D-ribose 1-diphosphate + nicotinate + ATP + H2O = nicotinate beta-D-ribonucleotide + ADP + phosphate + diphosphate [RHEA:36163]

Sub-pathway: deamido-NAD(+) from nicotinate D-ribonucleotide
Step 1 of 1: nicotinate-nucleotide adenylyltransferase (EC 2.7.7.18). Genes: nadD (PSM7751_03305, A0A1X6ZYM6)
  nicotinate beta-D-ribonucleotide + ATP + H(+) = deamido-NAD(+) + diphosphate [RHEA:22860]

Sub-pathway: NAD(+) from deamido-NAD(+) (L-Gln route)
Step 1 of 1: NAD(+) synthase (glutamine-hydrolyzing) (EC 6.3.5.1). Genes: nadE (PSM7751_01946, A0A1X6Z6F9)
  deamido-NAD(+) + L-glutamine + ATP + H2O = L-glutamate + AMP + diphosphate + NAD(+) + H(+) [RHEA:24384]
